A KEGG organism pathway
Organism: Pteropus alecto (black flying fox) (Eukaryotes > Animals > Mammals > Chiroptera)
Genes are placed on KEGG's reference pathway by orthology. The organism may not use every step.

Interactions and regulation (reference wiring, genes placed by orthology)
* TGFB1/TGFB2/TGFB3 activates TGFBR1/TGFBR2.
* TGFBR1/TGFBR2 activates SMAD3.
* ADP activates STK11.
* STK11 activates PRKAA2 group (PRKAA2, PRKAA1, PRKAB1, PRKAB2, PRKAG2, PRKAG3, PRKAG1) and FOXO1 group (FOXO1, FOXO3, FOXO4, FOXO6) by phosphorylation.
* PRKAA2 group activates FOXO1 group by phosphorylation.
* AMP activates STK11.
* SMAD4 activates SMAD3.
* MAPK10/MAPK9/MAPK8 activates FOXO1 group by phosphorylation.
* STK4 activates FOXO1 group by phosphorylation.
* NLK inhibits FOXO1 group by phosphorylation.
* IGF1 activates IGF1R.
* IGF1R activates IRS1/IRS2/IRS4.
* IRS1/IRS2/IRS4 activates PIK3CA group (PIK3CA, PIK3CB, PIK3CD, PIK3R1, PIK3R2, 102891637 [PIK3R1_2_3]).
* PIK3CA group activates Phosphatidylinositol-3,4,5-trisphosphate.
* Phosphatidylinositol-3,4,5-trisphosphate activates PDPK1.
* PDPK1 activates CHUK/IKBKB, AKT1/AKT3/AKT2 and SGK2/SGK3/102891704 [SGK1] by phosphorylation.
* SGK2/SGK3/102891704 [SGK1] inhibits FOXO1 group by phosphorylation.
* AKT1/AKT3/AKT2 activates CHUK/IKBKB by phosphorylation.
* AKT1/AKT3/AKT2 inhibits FOXO1 group by phosphorylation.
* CHUK/IKBKB inhibits FOXO1 group by phosphorylation.
* CHUK/IKBKB inhibits PTEN.
* PTEN inhibits Phosphatidylinositol-3,4,5-trisphosphate by dephosphorylation.
* 102881117 [INS] activates INSR.
* INSR activates IRS1/IRS2/IRS4.
* SETD7 inhibits FOXO1 group by methylation.
* L-Glutamate activates GRM1.
* GRM1 binds HOMER2/HOMER1/HOMER3.
* HOMER2/HOMER1/HOMER3 indirectly activates PIK3CA group.
* IL6 indirectly activates STAT3.
* STAT3 activates FOXO1 group.
* IL10 indirectly activates STAT3.
* CSNK1E activates FOXO1 group by phosphorylation.
* MAPK14 group (MAPK14, MAPK11, MAPK12, MAPK13) activates FOXO1 group by phosphorylation.
* CDK2 inhibits FOXO1 group by phosphorylation.
* PRMT1 activates FOXO1 group by methylation.
* USP7 inhibits FOXO1 group.
* FOXO1 group induces expression of CCNB1/CCNB2/CCNB3, CCND1/CCND2, CCNG2, CDKN2B, CDKN2D, CDKN1A, CDKN1B, RBL2, PLK1 group (PLK1, PLK2, PLK3, PLK4), GADD45A/GADD45G/GADD45B, FASLG, BCL2L11, TNFSF10, BCL6, BNIP3, ATG12, GABARAPL1/GABARAPL2/GABARAP, CAT, SOD2, ATM, PCK1/PCK2, G6PC3/G6PC2/G6PC1, IL7R, KLF2, S1PR1/S1PR4, RAG1/RAG2 and FBXO25/FBXO32.
* EGF activates EGFR.
* EGFR activates GRB2.
* GRB2 activates SOS1/SOS2.
* SOS1/SOS2 activates HRAS/KRAS/NRAS.
* HRAS/KRAS/NRAS activates BRAF/RAF1/ARAF.
* BRAF/RAF1/ARAF activates MAP2K1/MAP2K2 by phosphorylation.
* MAP2K1/MAP2K2 activates MAPK1/MAPK3 by phosphorylation.
* MAPK1/MAPK3 inhibits FOXO1 group by phosphorylation.

Genes
* TGFB1 (102884154): transforming growth factor beta-1 [K13375]
* TGFB2 (102881295): transforming growth factor beta-2 isoform X2 [K13376]
* TGFB3 (102893304): transforming growth factor beta-3 [K13377]
* TGFBR1 (102880759): TGF-beta receptor type-1 isoform X2 [K04674; EC 2.7.11.30]
* TGFBR2 (102889618): TGF-beta receptor type-2 isoform X1 [K04388; EC 2.7.11.30]
* SMAD4 (102886521): mothers against decapentaplegic homolog 4 [K04501]
* SMAD3 (102895268): mothers against decapentaplegic homolog 3 [K23605]
* STK11 (102880044): serine/threonine-protein kinase STK11 [K07298; EC 2.7.11.1]
* PRKAA2 (102884524): 5'-AMP-activated protein kinase catalytic subunit alpha-2 [K07198; EC 2.7.11.31]
* PRKAA1 (102886520): 5'-AMP-activated protein kinase catalytic subunit alpha-1 isoform X1 [K07198; EC 2.7.11.31]
* PRKAB1 (102886980): 5'-AMP-activated protein kinase subunit beta-1 [K07199]
* PRKAB2 (102887949): 5'-AMP-activated protein kinase subunit beta-2 [K07199]
* PRKAG2 (102898038): 5'-AMP-activated protein kinase subunit gamma-2 [K07200]
* PRKAG3 (102882613): 5'-AMP-activated protein kinase subunit gamma-3 isoform X3 [K07200]
* PRKAG1 (102887347): 5'-AMP-activated protein kinase subunit gamma-1 isoform X2 [K07200]
* NLK (102890853): serine/threonine-protein kinase NLK [K04468; EC 2.7.11.24]
* SKP2 (102880695): S-phase kinase-associated protein 2 [K03875]
* MDM2 (102884281): E3 ubiquitin-protein ligase Mdm2 [K06643; EC 2.3.2.27]
* SETD7 (102890289): LOW QUALITY PROTEIN: histone-lysine N-methyltransferase SETD7 [K11431; EC 2.1.1.364]
* CREBBP (102886172): LOW QUALITY PROTEIN: CREB-binding protein [K04498; EC 2.3.1.48]
* EP300 (102881042): histone acetyltransferase p300 [K04498; EC 2.3.1.48]
* SIRT1 (102880351): NAD-dependent protein deacetylase sirtuin-1 isoform X1 [K11411; EC 2.3.1.286]
* USP7 (102897683): ubiquitin carboxyl-terminal hydrolase 7 [K11838; EC 3.4.19.12]
* SLC2A4 (102881931): solute carrier family 2, facilitated glucose transporter member 4 isoform X1 [K07191]
* MAPK10 (102885064): mitogen-activated protein kinase 10 isoform X5 [K04440; EC 2.7.11.24]
* MAPK9 (102890689): mitogen-activated protein kinase 9 isoform X1 [K04440; EC 2.7.11.24]
* MAPK8 (102892777): mitogen-activated protein kinase 8 isoform X1 [K04440; EC 2.7.11.24]
* STK4 (102881410): serine/threonine-protein kinase 4 isoform X1 [K04411]
* IGF1 (102890331): insulin-like growth factor I isoform X3 [K05459]
* IGF1R (102885962): insulin-like growth factor 1 receptor [K05087; EC 2.7.10.1]
* 102881117: insulin [K04526]
* INSR (102879346): insulin receptor [K04527; EC 2.7.10.1]
* IRS1 (102891583): insulin receptor substrate 1 [K16172]
* IRS2 (102898575): insulin receptor substrate 2 isoform X1 [K07187]
* IRS4 (102895007): insulin receptor substrate 4 [K17446]
* PIK3CA (102889227): phosphatidylinositol 4,5-bisphosphate 3-kinase catalytic subunit alpha isoform [K00922; EC 2.7.1.153]
* PIK3CB (102880320): phosphatidylinositol 4,5-bisphosphate 3-kinase catalytic subunit beta isoform [K00922; EC 2.7.1.153]
* PIK3CD (102889576): LOW QUALITY PROTEIN: phosphatidylinositol 4,5-bisphosphate 3-kinase catalytic subunit delta isoform [K00922; EC 2.7.1.153]
* PIK3R1 (102879163): phosphatidylinositol 3-kinase regulatory subunit alpha isoform X1 [K02649]
* 102891637: phosphoinositide-3-kinase regulatory subunit alpha/beta/delta [K02649]
* PIK3R2 (102879453): phosphatidylinositol 3-kinase regulatory subunit beta [K02649]
* PDPK1 (102896950): 3-phosphoinositide-dependent protein kinase 1 [K06276; EC 2.7.11.1]
* CHUK (102879469): inhibitor of nuclear factor kappa-B kinase subunit alpha [K04467; EC 2.7.11.10]
* IKBKB (102893261): inhibitor of nuclear factor kappa-B kinase subunit beta isoform X1 [K07209; EC 2.7.11.10]
* PTEN (102881949): phosphatidylinositol 3,4,5-trisphosphate 3-phosphatase and dual-specificity protein phosphatase PTEN isoform X1 [K01110; EC 3.1.3.16, 3.1.3.48, 3.1.3.67]
* AKT1 (102885144): RAC-alpha serine/threonine-protein kinase isoform X1 [K04456; EC 2.7.11.1]
* AKT3 (102879337): RAC-gamma serine/threonine-protein kinase isoform X1 [K04456; EC 2.7.11.1]
* AKT2 (102898305): LOW QUALITY PROTEIN: RAC-beta serine/threonine-protein kinase [K04456; EC 2.7.11.1]
* 102891704: serine/threonine-protein kinase Sgk1 isoform X1 [K13302; EC 2.7.11.1]
* SGK2 (102897615): serine/threonine-protein kinase Sgk2 isoform X1 [K13303; EC 2.7.11.1]
* SGK3 (102889775): serine/threonine-protein kinase Sgk3 isoform X2 [K13304; EC 2.7.11.1]
* FOXO1 (102892244): forkhead box protein O1 [K07201]
* FOXO3 (102890472): forkhead box protein O3 [K09408]
* FOXO4 (102887572): forkhead box protein O4 [K12358]
* FOXO6 (102887874): forkhead box protein O6 [K17847]
* GRM1 (102878912): metabotropic glutamate receptor 1 isoform X1 [K04603]
* HOMER2 (102885634): homer protein homolog 2 [K15010]
* HOMER1 (102896696): homer protein homolog 1 [K15010]
* HOMER3 (102886789): homer protein homolog 3 [K15010]
* CSNK1E (102879920): casein kinase I isoform X2 [K08960; EC 2.7.11.1]
* IL6 (102895746): interleukin-6 [K05405]
* IL10 (102887289): interleukin-10 [K05443]
* STAT3 (102884374): LOW QUALITY PROTEIN: signal transducer and activator of transcription 3 [K04692]
* EGF (102891552): pro-epidermal growth factor isoform X1 [K04357]
* EGFR (102893495): epidermal growth factor receptor [K04361; EC 2.7.10.1]
* GRB2 (102878822): growth factor receptor-bound protein 2 isoform X1 [K04364]
* SOS1 (102882462): son of sevenless homolog 1 isoform X1 [K03099]
* SOS2 (102889597): son of sevenless homolog 2 [K03099]
* HRAS (102896270): GTPase HRas isoform X3 [K02833]
* KRAS (102895590): GTPase KRas isoform X1 [K07827]
* NRAS (102885950): GTPase NRas isoform X2 [K07828]
* BRAF (102878393): serine/threonine-protein kinase B-raf isoform X2 [K04365; EC 2.7.11.1]
* RAF1 (102893439): RAF proto-oncogene serine/threonine-protein kinase isoform X1 [K04366; EC 2.7.11.1]
* ARAF (102877877): serine/threonine-protein kinase A-Raf isoform X2 [K08845; EC 2.7.11.1]
* MAP2K1 (102897122): dual specificity mitogen-activated protein kinase kinase 1 isoform X1 [K04368; EC 2.7.12.2]
* MAP2K2 (102879034): dual specificity mitogen-activated protein kinase kinase 2 [K04369; EC 2.7.12.2]
* MAPK1 (102895390): mitogen-activated protein kinase 1 [K04371; EC 2.7.11.24]
* MAPK3 (102885749): mitogen-activated protein kinase 3 [K04371; EC 2.7.11.24]
* MAPK14 (102895900): mitogen-activated protein kinase 14 isoform X1 [K04441; EC 2.7.11.24]
* MAPK11 (102888602): mitogen-activated protein kinase 11 isoform X1 [K04441; EC 2.7.11.24]
* MAPK12 (102888845): mitogen-activated protein kinase 12 isoform X1 [K04441; EC 2.7.11.24]
* MAPK13 (102877720): mitogen-activated protein kinase 13 [K04441; EC 2.7.11.24]
* CDK2 (102893397): cyclin-dependent kinase 2 isoform X1 [K02206; EC 2.7.11.22]
* PRMT1 (102878450): protein arginine N-methyltransferase 1 isoform X1 [K11434; EC 2.1.1.319]
* FOXG1 (102888715): forkhead box protein G1 [K09385]
* CCNB1 (102880158): G2/mitotic-specific cyclin-B1 [K05868]
* CCNB2 (102892539): G2/mitotic-specific cyclin-B2 isoform X1 [K21770]
* CCNB3 (102891938): G2/mitotic-specific cyclin-B3 isoform X2 [K21771]
* CCND1 (102885330): G1/S-specific cyclin-D1 [K04503]
* CCND2 (102892640): G1/S-specific cyclin-D2 [K10151]
* CCNG2 (102898911): cyclin-G2 [K10146]
* CDKN2B (102893142): cyclin-dependent kinase 4 inhibitor B [K04685]
* CDKN2D (102893955): cyclin-dependent kinase 4 inhibitor D [K06623]
* CDKN1A (102894049): cyclin-dependent kinase inhibitor 1 [K06625]
* CDKN1B (102880085): cyclin-dependent kinase inhibitor 1B [K06624]
* RBL2 (102882545): retinoblastoma-like protein 2 [K16332]
* PLK1 (102895334): serine/threonine-protein kinase PLK1 [K06631; EC 2.7.11.21]
* PLK2 (102898481): serine/threonine-protein kinase PLK2 [K08861; EC 2.7.11.21]
* PLK3 (102886992): serine/threonine-protein kinase PLK3 [K08862; EC 2.7.11.21]
* PLK4 (102897781): serine/threonine-protein kinase PLK4 [K08863; EC 2.7.11.21]
* GADD45A (102886440): growth arrest and DNA damage-inducible protein GADD45 alpha [K04402]
* GADD45G (102878191): growth arrest and DNA damage-inducible protein GADD45 gamma [K04402]
* GADD45B (102885790): growth arrest and DNA damage-inducible protein GADD45 beta [K04402]
* FASLG (102883204): tumor necrosis factor ligand superfamily member 6 [K04389]
* BCL2L11 (102890309): bcl-2-like protein 11 isoform X1 [K16341]
* TNFSF10 (102885663): tumor necrosis factor ligand superfamily member 10 [K04721]
* BCL6 (102888476): B-cell lymphoma 6 protein isoform X1 [K15618]
* BNIP3 (102887920): BCL2/adenovirus E1B 19 kDa protein-interacting protein 3 [K15464]
* ATG12 (102884588): ubiquitin-like protein ATG12 isoform X1 [K08336]
* GABARAPL1 (102878715): gamma-aminobutyric acid receptor-associated protein-like 1 isoform X2 [K08341]
* GABARAPL2 (102895647): gamma-aminobutyric acid receptor-associated protein-like 2 [K08341]
* GABARAP (102880702): gamma-aminobutyric acid receptor-associated protein [K08341]
* CAT (102883290): catalase isoform X2 [K03781; EC 1.11.1.6]
* SOD2 (102898687): superoxide dismutase [Mn], mitochondrial [K04564; EC 1.15.1.1]
* ATM (102898588): serine-protein kinase ATM isoform X1 [K04728; EC 2.7.11.1]
* PCK1 (102888528): phosphoenolpyruvate carboxykinase, cytosolic [GTP] [K01596; EC 4.1.1.32]
* PCK2 (102897596): phosphoenolpyruvate carboxykinase [GTP], mitochondrial isoform X1 [K01596; EC 4.1.1.32]
* G6PC3 (102887492): glucose-6-phosphatase 3 isoform X1 [K01084; EC 3.1.3.9]
* G6PC2 (102896886): glucose-6-phosphatase 2 isoform X1 [K01084; EC 3.1.3.9]
* G6PC1 (102898137): glucose-6-phosphatase isoform X1 [K01084; EC 3.1.3.9]
* IL7R (102889092): interleukin-7 receptor subunit alpha [K05072]
* KLF2 (107195402): Krueppel-like factor 2 [K17845]
* S1PR1 (102884939): sphingosine 1-phosphate receptor 1 [K04288]
* S1PR4 (102889109): sphingosine 1-phosphate receptor 4 [K04293]
* RAG1 (102886891): V(D)J recombination-activating protein 1 [K10628; EC 2.3.2.27]
* RAG2 (102887570): V(D)J recombination-activating protein 2 [K10988]
* FBXO25 (102879505): F-box only protein 25 isoform X1 [K10305]
* FBXO32 (102898099): F-box only protein 32 [K10305]

Compounds on the reference map, across all species
ADP; AMP; L-Glutamate; D-Glucose; Phosphatidylinositol-3,4,5-trisphosphate

Name of this pathway: FoxO signaling pathway - Pteropus alecto (black flying fox)
KEGG pathway pale04068
Class: Environmental Information Processing > Signal transduction

The forkhead box O (FOXO) family of transcription factors regulates the expression of genes in cellular physiological events including apoptosis, cell-cycle control, glucose metabolism, oxidative stress resistance, and longevity. A central regulatory mechanism of FOXO proteins is phosphorylation by the serine-threonine kinase Akt/protein kinase B (Akt/PKB), downstream of phosphatidylinositol 3-kinase (PI3K), in response to insulin or several growth factors. Phosphorylation at three conserved residues results in the export of FOXO proteins from the nucleus to the cytoplasm, thereby decreasing expression of FOXO target genes. In contrast, the stress-activated c-Jun N-terminal kinase (JNK) and the energy sensing AMP-activated protein kinase (AMPK), upon oxidative and nutrient stress stimuli phosphorylate and activate FoxOs. Aside from PKB, JNK and AMPK, FOXOs are regulated by multiple players through several post-translational modifications, including phosphorylation, but also acetylation, methylation and ubiquitylation.

Related pathways
* Glycolysis / Gluconeogenesis; Citrate cycle (TCA cycle); Oxidative phosphorylation; MAPK signaling pathway; Cell cycle; Ubiquitin mediated proteolysis; Autophagy - animal; PI3K-Akt signaling pathway; Apoptosis; TGF-beta signaling pathway; JAK-STAT signaling pathway; Insulin signaling pathway
